Acetyl-CoA biosynthesis in Rhodopila globiformis

Class: Metabolic intermediate biosynthesis. Proteins placed by automatic annotation (unreviewed entries).

Sub-pathway: acetyl-CoA from acetate
Step 1 of 2: acetate kinase (EC 2.7.2.1). Genes: ackA (CCS01_19050, A0A2S6N7G4), ackA (CCS01_08945, A0A2S6NJH6), ackA (CCS01_05910, A0A2S6NLB1)
  acetate + ATP = acetyl phosphate + ADP [RHEA:11352]
